A KEGG organism pathway
Organism: Panthera uncia (snow leopard) (Eukaryotes > Animals > Mammals > Carnivora)
Genes are placed on KEGG's reference pathway by orthology. The organism may not use every step.

Genes:
ADA (125936571): adenosine deaminase isoform X1 [K01488; EC 3.5.4.4]
CD40 (125936517): tumor necrosis factor receptor superfamily member 5 isoform X1 [K03160]
CD40LG (125932008): CD40 ligand [K03161]
UNG (125914055): uracil-DNA glycosylase [K03648; EC 3.2.2.27]
IL2RG (125931753): cytokine receptor common subunit gamma [K05070]
IL7R (125934650): interleukin-7 receptor subunit alpha [K05072]
TNFRSF13B (125927550): tumor necrosis factor receptor superfamily member 13B [K05150]
TNFRSF13C (125919659): tumor necrosis factor receptor superfamily member 13C isoform X1 [K05151]
TAP1 (125938390): antigen peptide transporter 1 [K05653; EC 7.4.2.14]
TAP2 (125938391): antigen peptide transporter 2 [K05654; EC 7.4.2.14]
LCK (125912825): tyrosine-protein kinase Lck [K05856; EC 2.7.10.2]
125909406: T-cell surface glycoprotein CD3 delta chain [K06450]
125909427: T-cell surface glycoprotein CD3 epsilon chain [K06451]
125917982: T-cell surface glycoprotein CD4-like [K06454]
CD8A (125937264): T-cell surface glycoprotein CD8 alpha chain isoform X1 [K06458]
CD8B (125937266): T-cell surface glycoprotein CD8 beta chain [K06459]
CD19 (125928006): B-lymphocyte antigen CD19 isoform X1 [K06465]
PTPRC (125925372): receptor-type tyrosine-protein phosphatase C isoform X1 [K06478; EC 3.1.3.48]
CD79A (125915761): B-cell antigen receptor complex-associated protein alpha chain [K06506]
ICOS (125911282): inducible T-cell costimulator isoform X1 [K06713]
IKBKG (125932096): inhibitor of nuclear factor kappa-B kinase subunit gamma [K07210]
125936943: tyrosine-protein kinase ZAP-70 [K07360; EC 2.7.10.2]
BTK (125931830): tyrosine-protein kinase BTK isoform X1 [K07370; EC 2.7.10.2]
BLNK (125933413): B-cell linker protein [K07371]
CIITA (125927877): MHC class II transactivator isoform X1 [K08060; EC 2.7.11.1]
RFX5 (125912091): DNA-binding protein RFX5 isoform X1 [K08061]
RFXANK (125930633): regulatory factor X-associated ankyrin-containing protein [K08062]
RFXAP (125934000): regulatory factor X-associated protein [K08063]
AIRE (125920819): autoimmune regulator [K10603]
RAG1 (125934490): V(D)J recombination-activating protein 1 [K10628; EC 2.3.2.27]
DCLRE1C (125918607): protein artemis isoform X1 [K10887; EC 3.1.-.-]
RAG2 (125934496): recombination-activating protein 2 [K10988]
AICDA (125920086): single-stranded DNA cytosine deaminase [K10989; EC 3.5.4.38]
JAK3 (125929213): tyrosine-protein kinase JAK3 isoform X1 [K11218; EC 2.7.10.2]
ORAI1 (125914200): calcium release-activated calcium channel protein 1 [K16056]

This pathway is Primary immunodeficiency - Panthera uncia (snow leopard).
KEGG pathway puc05340
Class: Human Diseases > Immune disease
